# Glutathione metabolism - Xanthomonas euroxanthea
KEGG pathway xeu00480
Organism: Xanthomonas euroxanthea (Prokaryotes > Bacteria > other Gammaproteobacteria > Xanthomonas)
The steps and any description are KEGG's general ones. This genome's genes are matched to them by orthology.
Class: Metabolism > Metabolism of other amino acids

## Glutathione biosynthesis, glutamate => glutathione (module M00118, complete in this genome)
1) L-Glutamate => gamma-L-Glutamyl-L-cysteine. ATP + L-Glutamate + L-Cysteine <=> ADP + Orthophosphate + gamma-L-Glutamyl-L-cysteine (R00894, EC 6.3.2.2). Catalysed by glutamate---cysteine ligase: XSP_000753.
2) gamma-L-Glutamyl-L-cysteine => Glutathione. ATP + gamma-L-Glutamyl-L-cysteine + Glycine <=> ADP + Orthophosphate + Glutathione (R00497, EC 6.3.2.3). Catalysed by glutathione synthase: gshB (XSP_003006).

## Further reactions
* NADPH + Glutathione disulfide => NADP+ + Glutathione. 2 Glutathione + NADP+ <=> Glutathione disulfide + NADPH + H+ (R00115, EC 1.8.1.7). Catalysed by glutathione reductase (NADPH): gorA (XSP_002694).
* Glutathione => Glutathione disulfide. Hydrogen peroxide + 2 Glutathione <=> Glutathione disulfide + 2 H2O (R00274, EC 1.11.1.9). Catalysed by glutathione peroxidase: XSP_001493, XSP_001616, XSP_004086.
* Glutathione => Cys-Gly + L-Glutamate. Glutathione + H2O <=> Cys-Gly + L-Glutamate (R00494, EC 3.4.19.13). Catalysed by gamma-glutamyltranspeptidase / glutathione hydrolase: ggt (XSP_002510), ggt (XSP_003289).
* Cys-Gly => Glycine + L-Cysteine. Cys-Gly + H2O <=> L-Cysteine + Glycine (R00899, EC 3.4.11.1). Catalysed by leucyl aminopeptidase: XSP_003395, XSP_003758.
* Glutathione + L-Amino acid => (5-L-Glutamyl)-L-amino acid + Cys-Gly. Glutathione + L-Amino acid <=> Cys-Gly + (5-L-Glutamyl)-L-amino acid (R01262, EC 2.3.2.2). Catalysed by gamma-glutamyltranspeptidase / glutathione hydrolase: ggt.
* RX + Glutathione => R-S-Glutathione. RX + Glutathione <=> Halide + R-S-Glutathione (R03522, EC 2.5.1.18). Catalysed by glutathione S-transferase: XSP_000052, XSP_000058, XSP_000881, XSP_000990, XSP_001498, XSP_001511, XSP_002405, XSP_002442, XSP_003095, XSP_003630, XSP_004092.
* R-S-Glutathione => R-S-Cysteinylglycine + L-Glutamate. R-S-Glutathione + H2O <=> R-S-Cysteinylglycine + L-Glutamate (R03916, EC 2.3.2.2). Catalysed by gamma-glutamyltranspeptidase / glutathione hydrolase: ggt.
* R-S-Cysteinylglycine => S-Substituted L-cysteine + Glycine. R-S-Cysteinylglycine + H2O <=> S-Substituted L-cysteine + Glycine (R04951, EC 3.4.11.1). Catalysed by leucyl aminopeptidase: XSP_003395, XSP_003758.
* Glutathione => Glutathione disulfide. 2 Glutathione + ROOH <=> Glutathione disulfide + H2O + ROH (R12578, EC 1.11.1.27). Catalysed by glutaredoxin/glutathione-dependent peroxiredoxin: XSP_001165.
* NADP+ => NADPH. Isocitrate + NADP+ <=> 2-Oxoglutarate + CO2 + NADPH + H+ (R00267, EC 1.1.1.42). Catalysed by isocitrate dehydrogenase: XSP_003644.
* NADP+ => NADPH. 6-Phospho-D-gluconate + NADP+ <=> D-Ribulose 5-phosphate + CO2 + NADPH + H+ (R01528, EC 1.1.1.44). Catalysed by 6-phosphogluconate dehydrogenase: gnd (XSP_000703).
* NADP+ => NADPH. beta-D-Glucose 6-phosphate + NADP+ <=> D-Glucono-1,5-lactone 6-phosphate + NADPH + H+ (R02736, EC 1.1.1.363, 1.1.1.49). Catalysed by glucose-6-phosphate 1-dehydrogenase: zwf (XSP_002255), XSP_003862.
* Putrescine => Spermidine. S-Adenosylmethioninamine + Putrescine <=> 5'-Methylthioadenosine + Spermidine (R01920, EC 2.5.1.16). Catalysed by spermidine synthase: XSP_001665, speE (XSP_003726).
* Cadaverine => Aminopropylcadaverine. S-Adenosylmethioninamine + Cadaverine <=> 5'-Methylthioadenosine + Aminopropylcadaverine (R08359, EC 2.5.1.16). Catalysed by spermidine synthase: XSP_001665, speE.

## Compounds on the reference map, across all species
NADPH; NADP+; Acetyl-CoA; L-Glutamate; Glycine; Glutathione; Ascorbate; L-Ornithine; L-Cysteine; Glutathione disulfide; Putrescine; L-Amino acid; Spermidine; gamma-L-Glutamyl-L-cysteine; Spermine; RX; Cys-Gly; Cadaverine; 5-Oxoproline; Trypanothione; R-S-Glutathione; Trypanothione disulfide; Bis-gamma-glutamylcystine; (5-L-Glutamyl)-L-amino acid; Dehydroascorbate; S-Substituted L-cysteine; S-Substituted N-acetyl-L-cysteine; R-S-Cysteinylglycine; Glutathionylspermidine; Glutathionylspermine; Bis(glutathionyl)spermine; Bis(glutathionyl)spermine disulfide; Aminopropylcadaverine; Glutathionylaminopropylcadaverine; Homotrypanothione; Homotrypanothione disulfide; Tryparedoxin; Tryparedoxin disulfide

## Modules complete in this genome
* Glutathione biosynthesis, glutamate => glutathione (M00118)

## Related pathways
* Arginine biosynthesis; Alanine, aspartate and glutamate metabolism; Cysteine and methionine metabolism; Taurine and hypotaurine metabolism; Cyanoamino acid metabolism
